Neisseria gonorrhoeae FQ48

Carbohydrate-active enzymes of this genome, by CAZy family (locus or protein name [GenBank protein]).
Taxonomy ID: 485
Lineage: cellular organisms; Bacteria; Pseudomonadati; Pseudomonadota; Betaproteobacteria; Neisseriales; Neisseriaceae; Neisseria
Glycoside Hydrolases (GH) in 9 proteins; GlycosylTransferases (GT) in 22 proteins; Carbohydrate Esterases (CE) in 1 proteins; Carbohydrate-Binding Modules (CBM) in 3 proteins

GH3
  EGH12_00850 [AZG21764.1]
GH23
  EGH12_04230 [AZG20331.1]
  EGH12_12965 [AZG21703.1]
GH23+CBM50+CBM50
  EGH12_06930 [AZG20752.1]
GH102
  EGH12_10650 [AZG21918.1]
GH103
  EGH12_06835 (MltB) [AZG20735.1]
GH104
  EGH12_05790 [AZG21842.1]
GHnc
  EGH12_05895 [AZG20587.1]
  EGH12_10350 [AZG21302.1]
GT2
  EGH12_13085 (fragment) [AZG21727.1]
  EGH12_13070 [AZG21724.1]
  EGH12_03085 [AZG20155.1]
  EGH12_13090 (fragment) [AZG21957.1]
GT4
  EGH12_03080 [AZG20154.1]
  EGH12_07935 (fragment) [AZG20923.1]
  EGH12_12515 [AZG21628.1]
  EGH12_12610 [AZG21951.1]
  EGH12_07940 (fragment) [AZG20924.1]
GT8
  EGH12_13080 [AZG21726.1]
GT9
  EGH12_04495 (WaaF) [AZG20367.1]
  EGH12_11395 (WaaC) [AZG21461.1]
GT19
  EGH12_12375 [AZG21946.1]
GT25
  EGH12_13095 [AZG21728.1]
  EGH12_13075 [AZG21725.1]
GT28
  EGH12_02025 (MurG) [AZG19990.1]
GT30
  EGH12_11505 [AZG21482.1]
GT51
  EGH12_00650 [AZG19769.1]
  EGH12_01600 (MtgA) [AZG19923.1]
GT52
  EGH12_03920 [AZG20283.1]
GT104
  EGH12_04770 (EarP) [AZG20406.1]
GT119
  EGH12_02020 [AZG19989.1]
CE11
  EGH12_10560 [AZG21331.1]
CBM50
  EGH12_04110 [AZG20313.1]
  EGH12_11810 [AZG21525.1]